Glycolysis/gluconeogenesis in Roseburia intestinalis ERR2221171
Subsystem of AGORA2 Roseburia intestinalis ERR2221171, a genome-scale metabolic model of Roseburia intestinalis ERR2221171, version 2.01. It holds 25 reactions and 27 genes.

1. Acetyl Coenzyme A Synthetase, EC 6.2.1.1
   Acetate + ATP + Coenzyme A => Acetyl-CoA + AMP + Diphosphate  (cytosol)

2. alcohol dehydrogenase (ethanol), EC 1.1.1.1, 1.1.1.71
   Ethanol + Nicotinamide adenine dinucleotide <=> Acetaldehyde + proton + Nicotinamide adenine dinucleotide - reduced  (cytosol)
   Genes: ERR2221171.contigs.RAST.CDS.13

3. Enolase, EC 4.2.1.11
   D-Glycerate 2-phosphate <=> Water + Phosphoenolpyruvate  (cytosol)
   Genes: ERR2221171.contigs.RAST.CDS.1713 or ERR2221171.contigs.RAST.CDS.802

4. Pyruvate Kinase, EC 2.7.1.40
   ADP + proton + Phosphoenolpyruvate => ATP + Pyruvate  (cytosol)
   Genes: ERR2221171.contigs.RAST.CDS.3317

5. L-Lactate Dehydrogenase, EC 1.1.1.27
   L-lactate + Nicotinamide adenine dinucleotide <=> proton + Nicotinamide adenine dinucleotide - reduced + Pyruvate  (cytosol)
   Genes: ERR2221171.contigs.RAST.CDS.3197 or ERR2221171.contigs.RAST.CDS.2234

6. Pyruvate,phosphate dikinase., EC 2.7.9.1
   ATP + hydrogenphosphate + Pyruvate => AMP + proton + Phosphoenolpyruvate + Diphosphate  (cytosol)
   Genes: ERR2221171.contigs.RAST.CDS.2418

7. fructose-1-phosphate kinase, EC 2.7.1.56
   ATP + D-Fructose 1-phosphate => ADP + D-Fructose 1,6-bisphosphate + proton  (cytosol)
   Genes: unknown gene and ERR2221171.contigs.RAST.CDS.3703

8. Fructose-Bisphosphate Aldolase, EC 4.1.2.13
   D-Fructose 1,6-bisphosphate <=> Dihydroxyacetone phosphate + Glyceraldehyde 3-phosphate  (cytosol)
   Genes: ERR2221171.contigs.RAST.CDS.4148

9. Triose-Phosphate Isomerase, EC 5.3.1.1
   Dihydroxyacetone phosphate <=> Glyceraldehyde 3-phosphate  (cytosol)
   Genes: ERR2221171.contigs.RAST.CDS.251

10. Glyceraldehyde-3-Phosphate Dehydrogenase, EC 1.2.1.12, 1.2.1.59
   Glyceraldehyde 3-phosphate + Nicotinamide adenine dinucleotide + hydrogenphosphate <=> 3-Phospho-D-glyceroyl phosphate + proton + Nicotinamide adenine dinucleotide - reduced  (cytosol)
   Genes: ERR2221171.contigs.RAST.CDS.249

11. Acylphosphatase, EC 3.6.1.7
   3-Phospho-D-glyceroyl phosphate + Water => 3-Phospho-D-glycerate + proton + hydrogenphosphate  (cytosol)
   Genes: ERR2221171.contigs.RAST.CDS.3902

12. Phosphoglycerate Kinase, EC 2.7.2.3
   3-Phospho-D-glycerate + ATP <=> 3-Phospho-D-glyceroyl phosphate + ADP  (cytosol)
   Genes: ERR2221171.contigs.RAST.CDS.250

13. Phosphoglycerate Mutase, EC 5.4.2.1, 5.4.2.11, 5.4.2.12
   D-Glycerate 2-phosphate <=> 3-Phospho-D-glycerate  (cytosol)
   Genes: ERR2221171.contigs.RAST.CDS.3898 or ERR2221171.contigs.RAST.CDS.253

14. Fructose-Bisphosphatase, EC 3.1.3.11
   D-Fructose 1,6-bisphosphate + Water => D-Fructose 6-phosphate + hydrogenphosphate  (cytosol)
   Genes: ERR2221171.contigs.RAST.CDS.1087

15. beta-D-Glucose 6-phosphate ketol-isomerase, EC 5.3.1.9
   beta-D-glucose 6-phosphate <=> D-Fructose 6-phosphate  (cytosol)
   Genes: ERR2221171.contigs.RAST.CDS.963

16. Phosphofructokinase, EC 2.7.1.11
   ATP + D-Fructose 6-phosphate => ADP + D-Fructose 1,6-bisphosphate + proton  (cytosol)
   Genes: ERR2221171.contigs.RAST.CDS.4006 or ERR2221171.contigs.RAST.CDS.2015 or ERR2221171.contigs.RAST.CDS.3888

17. Glucose-6-Phosphate Isomerase, EC 5.3.1.9
   D-Glucose 6-phosphate <=> D-Fructose 6-phosphate  (cytosol)
   Genes: ERR2221171.contigs.RAST.CDS.963

18. aldose 1-epimerase (glucose), reversible, EC 5.1.3.3
   beta D-glucose <=> D-glucose  (cytosol)
   Genes: ERR2221171.contigs.RAST.CDS.265 or ERR2221171.contigs.RAST.CDS.1527

19. Hexokinase (D-Glucose:ATP), EC 2.7.1.1, 2.7.1.2
   ATP + D-glucose => ADP + D-Glucose 6-phosphate + proton  (cytosol)
   Genes: ERR2221171.contigs.RAST.CDS.2195 or ERR2221171.contigs.RAST.CDS.2175

20. alpha-D-Glucose 6-phosphate ketol-isomerase, EC 5.3.1.9
   D-Glucose 6-phosphate <=> beta-D-glucose 6-phosphate  (cytosol)
   Genes: ERR2221171.contigs.RAST.CDS.963

21. phosphoglucomutase, EC 5.4.2.2
   beta D-Glucose 1-phosphate <=> beta-D-glucose 6-phosphate  (cytosol)
   Genes: ERR2221171.contigs.RAST.CDS.2002

22. Phosphoglucomutase, EC 5.4.2.2, 5.4.2.5, 5.4.2.8
   D-Glucose 1-phosphate <=> D-Glucose 6-phosphate  (cytosol)

23. glucose-1-phosphate adenylyltransferase, EC 2.7.7.27
   ATP + D-Glucose 1-phosphate + proton => ADP alpha-D-glucoside(2-) + Diphosphate  (cytosol)
   Genes: unknown gene and (ERR2221171.contigs.RAST.CDS.1693 or ERR2221171.contigs.RAST.CDS.1692)

24. ATPD-glucose 6-phosphotransferase, EC 2.7.1.1
   ATP + beta D-glucose => ADP + beta-D-glucose 6-phosphate + proton  (cytosol)
   Genes: ERR2221171.contigs.RAST.CDS.2195 or ERR2221171.contigs.RAST.CDS.2175

25. Phosphofructokinase, EC 2.7.1.11
   ATP + D-Tagatose 6-phosphate => ADP + proton + D-Tagatose 1,6-biphosphate  (cytosol)
   Genes: (ERR2221171.contigs.RAST.CDS.3703 and unknown gene) or (ERR2221171.contigs.RAST.CDS.4006 or ERR2221171.contigs.RAST.CDS.2015 or ERR2221171.contigs.RAST.CDS.3888)

Genes: ERR2221171.contigs.RAST.CDS.3902, ERR2221171.contigs.RAST.CDS.13, ERR2221171.contigs.RAST.CDS.1713, ERR2221171.contigs.RAST.CDS.802, ERR2221171.contigs.RAST.CDS.4148, ERR2221171.contigs.RAST.CDS.1087, ERR2221171.contigs.RAST.CDS.3703, ERR2221171.contigs.RAST.CDS.963, ERR2221171.contigs.RAST.CDS.265, ERR2221171.contigs.RAST.CDS.1527, ERR2221171.contigs.RAST.CDS.249, ERR2221171.contigs.RAST.CDS.1693, ERR2221171.contigs.RAST.CDS.1692, ERR2221171.contigs.RAST.CDS.2195, ERR2221171.contigs.RAST.CDS.2175, ERR2221171.contigs.RAST.CDS.3197, ERR2221171.contigs.RAST.CDS.2234, ERR2221171.contigs.RAST.CDS.4006, ERR2221171.contigs.RAST.CDS.2015, ERR2221171.contigs.RAST.CDS.3888, ERR2221171.contigs.RAST.CDS.250, ERR2221171.contigs.RAST.CDS.3898, ERR2221171.contigs.RAST.CDS.253, ERR2221171.contigs.RAST.CDS.2002, ERR2221171.contigs.RAST.CDS.2418, ERR2221171.contigs.RAST.CDS.3317, ERR2221171.contigs.RAST.CDS.251